Organism: Zea mays
Source: MapMan bin assignment (PLAZA 5.0)

Genes assigned to this bin (3):
- LOC103643187 (flavanone 3-dioxygenase 2)
- LOC103655881 (flavanone 3-dioxygenase 2)
- LOC100283148 (uncharacterized LOC100283148)

MapMan bin: Phytohormone action > gibberellin > modification and degradation > gibberellin-A12 hydration enzyme (GAS2)
Identifier: 11.6.3.3
Parent bin: Phytohormone action > gibberellin > modification and degradation
